A KEGG organism pathway
Organism: Leptinotarsa decemlineata (Colorado potato beetle) (Eukaryotes > Animals > Insects > Coleoptera)
Genes are placed on KEGG's reference pathway by orthology. The organism may not use every step.

## Interactions and regulation (reference wiring, genes placed by orthology)
  Key: -> activation, -| inhibition, => induced expression, =| repressed expression, --- binding, -+- dissociation, ..> indirect effect, -/- lost interaction, ... state change.
  EcR => Eip74EF; br; Eip93F
  Eip93F => Dark; 111509868 [CASP7] group (111509868 [CASP7], 111510887 [CASP7], 111516283 [CASP7], 111517301 [CASP7])
  br => 111509868 [CASP7] group
  Eip74EF => 111509868 [CASP7] group
  Buffy -| Drp1
  Buffy -| Dark (indirect effect)
  PEK -> crc
  Dredd -> 111509868 [CASP7] group
  111509868 [CASP7] group -| bic; 111517900 [LMNB]; eIF5; Parp1
  Egfr -> Ras85D
  Ras85D -> Raf
  Raf -> rl
  Traf4 -> Ask1
  Ask1 -> bsk (indirect effect)
  bsk -> Jra; kay (phosphorylation)
  kay => 111502121 [DUSP10]
  111502121 [DUSP10] -| bsk
  Jra => 111502121 [DUSP10]
  tefu -> 111512948 [TP63]
  111506953 [ATR] -> 111512948 [TP63]
  111505750 [EGR] -> wgn
  wgn -> Traf6
  Traf6 -> the complex of Tab2 + 111506663 [MAP3K7]
  111506663 [MAP3K7] -> 111502266 [MAP2K7] (phosphorylation)
  111502266 [MAP2K7] -> bsk (phosphorylation)

## Genes
  EcR (111509083): ecdysone receptor-like isoform X1 [K14034]
  Eip74EF (111510300): ecdysone-induced protein 74EF [K09428]
  br (111509688): broad-complex core protein isoforms 1/2/3/4/5 isoform X1 [K02174]
  Eip93F (111504046): mushroom body large-type Kenyon cell-specific protein 1-like [K20015]
  111509868: caspase-3-like [K04397; EC 3.4.22.60]
  111510887: caspase-1 [K04397; EC 3.4.22.60]
  111516283: caspase-like [K04397; EC 3.4.22.60]
  111517301: caspase-7-like isoform X1 [K04397; EC 3.4.22.60]
  Dark (111517521): apoptotic protease-activating factor 1-like isoform X1 [K02084]
  Buffy (111504671): bcl-2-related ovarian killer protein homolog B-like [K20017]
  Drp1 (111507156): dynamin-1-like protein isoform X1 [K17065; EC 3.6.5.5]
  Marf (111510072): transmembrane GTPase Marf [K06030; EC 3.6.5.-]
  111506404: cytochrome c-like [K08738]
  111506407: cytochrome c-like [K08738]
  111507270: cytochrome c [K08738]
  111506816: translocator protein-like [K05770]
  111506817: translocator protein-like [K05770]
  111507954: uncharacterized protein LOC111507954 [K05770]
  AIF (111508036): apoptosis-inducing factor 1, mitochondrial [K04727; EC 1.-.-.-]
  Miro (111512007): mitochondrial Rho GTPase [K07870; EC 3.6.5.-]
  Bruce (111506555): LOW QUALITY PROTEIN: baculoviral IAP repeat-containing protein 6 [K10586; EC 2.3.2.23]
  Prx4 (111510437): peroxiredoxin-4 isoform X1 [K03386; EC 1.11.1.24]
  PEK (111502129): eukaryotic translation initiation factor 2-alpha kinase [K08860; EC 2.7.11.1]
  crc (111503062): activating transcription factor of chaperone isoform X1 [K04374]
  111516164: serine protease HTRA2, mitochondrial-like [K08669; EC 3.4.21.108]
  111516878: serine protease HTRA2, mitochondrial [K08669; EC 3.4.21.108]
  Dredd (111513505): caspase-8 [K04398; EC 3.4.22.61]
  bic (111506818): transcription factor BTF3 homolog 4 [K01527]
  eIF5 (111513215): eukaryotic translation initiation factor 5 [K03262]
  111517900: lamin Dm0-like [K07611]
  Parp1 (111513701): poly [ADP-ribose] polymerase [K24070; EC 2.4.2.30]
  Egfr (111509620): epidermal growth factor receptor [K04361; EC 2.7.10.1]
  Ras85D (111506497): GTPase HRas [K07827]
  Raf (111502655): raf homolog serine/threonine-protein kinase phl isoform X1 [K04365; EC 2.7.11.1]
  rl (111515483): mitogen-activated protein kinase 1 [K04371; EC 2.7.11.24]
  111503645: serine/threonine-protein kinase hippo-like [K04412]
  sav (111518216): protein salvador homolog 1 [K16686]
  111513783: serine/threonine-protein kinase Warts [K08791; EC 2.7.11.1]
  Traf4 (111509113): TNF receptor-associated factor 4 isoform X1 [K09848]
  Ask1 (111515052): mitogen-activated protein kinase kinase kinase 15 [K04426; EC 2.7.11.25]
  111505750: uncharacterized protein LOC111505750 [K16678]
  wgn (111506444): tumor necrosis factor receptor superfamily member wengen [K16679]
  Traf6 (111504407): TNF receptor-associated factor 6-B-like isoform X1 [K03175; EC 2.3.2.27]
  111506663: mitogen-activated protein kinase kinase kinase 7-like [K04427; EC 2.7.11.25]
  Tab2 (111512733): TGF-beta-activated kinase 1 and MAP3K7-binding protein 2 [K04404]
  111502266: dual specificity mitogen-activated protein kinase kinase 7-like [K04431; EC 2.7.12.2]
  bsk (111517435): stress-activated protein kinase JNK isoform X1 [K04440; EC 2.7.11.24]
  Jra (111517409): transcription factor jun-D [K04448]
  kay (111504518): transcription factor kayak isoform X1 [K09031]
  111502121: dual specificity protein phosphatase 10-like [K20216; EC 3.1.3.16, 3.1.3.48]
  tefu (111504057): serine-protein kinase ATM [K04728; EC 2.7.11.1]
  111506953: serine/threonine-protein kinase atr-like [K06640; EC 2.7.11.1]
  111512948: cellular tumor antigen p53 [K10149]

The pathway described above: Apoptosis - fly - Leptinotarsa decemlineata (Colorado potato beetle)
KEGG pathway ldc04214
Class: Cellular Processes > Cell growth and death
